Pathway: Quorum sensing - Thermaerobacillus caldiproteolyticus
KEGG pathway acai02024
Organism: Thermaerobacillus caldiproteolyticus (Prokaryotes > Bacteria > Bacilli > Thermaerobacillus)
Derived from the reference map by orthology, which does not show that the pathway is active here.
Class: Cellular Processes > Cellular community - prokaryotes

Interactions and regulation (reference wiring, genes placed by orthology):
  Oxygen activates ISX45_00110 [ciaH].
  ISX45_00110 [ciaH] activates ISX45_00105 [ciaR] by phosphorylation.
  ISX45_12550 [luxS] is linked to R-THMF (relation type not given).
  ISX45_15045 [spo0F] activates spo0A by phosphorylation.
  ISX45_11280 [spo0B] activates spo0A by phosphorylation.

Genes:
  ISX45_12550: S-ribosylhomocysteine lyase [K07173; EC 4.4.1.21]
  hfq (ISX45_03920): RNA chaperone Hfq [K03666]
  ISX45_08990: anthranilate synthase component I [K01657; EC 4.1.3.27]
  ISX45_13980: ABC transporter substrate-binding protein [K01999]
  ISX45_13975: branched-chain amino acid ABC transporter permease [K01997]
  ISX45_13970: branched-chain amino acid ABC transporter permease [K01998]
  ISX45_13965: ABC transporter ATP-binding protein [K01995]
  ISX45_13960: ABC transporter ATP-binding protein [K01996]
  ISX45_05330: N-acyl homoserine lactonase family protein [K13075; EC 3.1.1.81]
  ISX45_00700: fatty acid--CoA ligase family protein [K01897; EC 6.2.1.3]
  ISX45_07990: acyl--CoA ligase [K01897; EC 6.2.1.3]
  ISX45_11725: AMP-binding protein [K01897; EC 6.2.1.3]
  ISX45_14115: AMP-binding protein [K01897; EC 6.2.1.3]
  ribD (ISX45_09515): bifunctional diaminohydroxyphosphoribosylaminopyrimidine deaminase/5-amino-6-(5-phosphoribosylamino)uracil reductase RibD [K11752; EC 3.5.4.26, 1.1.1.193]
  ISX45_04810: DMT family transporter [K09936]
  ISX45_06260: DMT family transporter [K09936]
  ISX45_00110: HAMP domain-containing histidine kinase [K14982; EC 2.7.13.3]
  ISX45_00105: response regulator transcription factor [K14983]
  ISX45_01545: peptide ABC transporter substrate-binding protein [K15580]
  ISX45_05190: peptide ABC transporter substrate-binding protein [K15580]
  ISX45_01550: ABC transporter permease [K15581]
  ISX45_05170: ABC transporter permease [K15581]
  ISX45_01555: ABC transporter permease [K15582]
  ISX45_05175: ABC transporter permease [K15582]
  ISX45_01560: ABC transporter ATP-binding protein [K15583]
  ISX45_05180: ABC transporter ATP-binding protein [K15583]
  ISX45_01565: ATP-binding cassette domain-containing protein [K10823]
  ISX45_05185: ABC transporter ATP-binding protein [K10823]
  ISX45_04230: oligopeptide ABC transporter substrate-binding protein [K02035]
  ISX45_07780: ABC transporter substrate-binding protein [K02035]
  ISX45_18440: ABC transporter substrate-binding protein [K02035]
  ISX45_04220: ABC transporter permease [K02033]
  ISX45_07775: ABC transporter permease [K02033]
  ISX45_18445: ABC transporter permease [K02033]
  ISX45_04225: ABC transporter permease [K02034]
  ISX45_07770: ABC transporter permease subunit [K02034]
  ISX45_18450: ABC transporter permease [K02034]
  ISX45_04210: ABC transporter ATP-binding protein [K02031]
  ISX45_18430: ABC transporter ATP-binding protein [K02031]
  ISX45_04215: ABC transporter ATP-binding protein [K02032]
  ISX45_07760: ABC transporter ATP-binding protein [K02032]
  ISX45_18435: dipeptide ABC transporter ATP-binding protein [K02032]
  yidC (ISX45_05535): membrane protein insertase YidC [K03217]
  yidC (ISX45_15610): YidC family membrane integrase SpoIIIJ [K03217]
  ISX45_04935: trypsin-like peptidase domain-containing protein [K01318; EC 3.4.21.19]
  ISX45_00790: competence protein ComK [K02250]
  ISX45_01065: competence protein ComK [K02250]
  secDF (ISX45_11155): protein translocase subunit SecDF [K12257]
  secE (ISX45_16245): preprotein translocase subunit SecE [K03073]
  secG (ISX45_13710): preprotein translocase subunit SecG [K03075]
  secY (ISX45_16420): preprotein translocase subunit SecY [K03076]
  yajC (ISX45_11175): preprotein translocase subunit YajC [K03210]
  secA (ISX45_14040): preprotein translocase subunit SecA [K03070; EC 7.4.2.8]
  secA2 (ISX45_14495): accessory Sec system translocase SecA2 [K03070; EC 7.4.2.8]
  ftsY (ISX45_03230): signal recognition particle-docking protein FtsY [K03110]
  ffh (ISX45_03240): signal recognition particle protein [K03106; EC 3.6.5.4]
  ISX45_14275: response regulator transcription factor [K07692]
  ISX45_15045: response regulator [K02490]
  ISX45_11280: sporulation initiation phosphotransferase B [K06375; EC 2.7.-.-]
  spo0A (ISX45_10005): sporulation transcription factor Spo0A [K07699]
  ISX45_12405: tetratricopeptide repeat protein [K20480]
